Organism: Magnetovibrio blakemorei. Proteins placed by automatic annotation (unreviewed entries).

Sub-pathway: 2-oxobutanoate from pyruvate
Step 1 of 3: (R)-citramalate synthase (EC 2.3.3.21). Genes: BEN30_09305 (A0A1E5Q8M6)
  pyruvate + acetyl-CoA + H2O = (3R)-citramalate + CoA + H(+) [RHEA:19045]

Sub-pathway: L-isoleucine from 2-oxobutanoate
Step 1 of 4: acetolactate synthase (EC 2.2.1.6). Genes: BEN30_02620 (A0A1E5QBT8), BEN30_02615 (A0A1E5QBU7)
  2 pyruvate + H(+) = (2S)-2-acetolactate + CO2 [RHEA:25249]
Step 2 of 4: ketol-acid reductoisomerase (NADP(+)) (EC 1.1.1.86); ketol-acid reductoisomerase [NAD(P)(+)] (EC 1.1.1.383). Genes: ilvC (BEN30_02625, A0A1E5QBZ2)
  (2R)-2,3-dihydroxy-3-methylbutanoate + NADP(+) = (2S)-2-acetolactate + NADPH + H(+) [RHEA:22068]
  (2R,3R)-2,3-dihydroxy-3-methylpentanoate + NADP(+) = (S)-2-ethyl-2-hydroxy-3-oxobutanoate + NADPH + H(+) [RHEA:13493]
Step 3 of 4: dihydroxy-acid dehydratase (EC 4.2.1.9). Genes: ilvD (BEN30_13200, A0A1E5Q5T8)
  (2R)-2,3-dihydroxy-3-methylbutanoate = 3-methyl-2-oxobutanoate + H2O [RHEA:24809]
  (2R,3R)-2,3-dihydroxy-3-methylpentanoate = (S)-3-methyl-2-oxopentanoate + H2O [RHEA:27694]
Step 4 of 4: branched-chain-amino-acid transaminase (EC 2.6.1.42). Genes: ilvE (BEN30_09935, A0A1E5Q7F8)
  L-isoleucine + 2-oxoglutarate = (S)-3-methyl-2-oxopentanoate + L-glutamate [RHEA:24801]
  L-valine + 2-oxoglutarate = 3-methyl-2-oxobutanoate + L-glutamate [RHEA:24813]
  L-leucine + 2-oxoglutarate = 4-methyl-2-oxopentanoate + L-glutamate [RHEA:18321]

Pathway: L-isoleucine biosynthesis (amino-acid biosynthesis) in Magnetovibrio blakemorei.
